AGORA2 Enterococcus sp C1: genome-scale metabolic model of Enterococcus sp C1 (version 2.01)
AGORA2 reconstructs the metabolism of human-associated microbes: drafts from KBase/ModelSEED refined with the DEMETER pipeline (Heinken et al. 2023, PMID 36658342).

The model has 1132 reactions, 1015 metabolites and 872 genes. Metabolites by compartment: cytosol 881, extracellular space 134.

Subsystems (reactions, genes):
- Glycerophospholipid metabolism: 150, 23
- Exchange/demand reaction: 145, 113
- Transport, extracellular: 138, 210
- Fatty acid synthesis: 102, 7
- Cell wall biosynthesis: 55, 22
- Nucleotide interconversion: 51, 27
- Glycolysis/gluconeogenesis: 30, 56
- Pentose phosphate pathway: 26, 30
- Methionine and cysteine metabolism: 23, 19
- Pyrimidine synthesis: 23, 18
- Valine, leucine, and isoleucine metabolism: 20, 13
- Peptide metabolism: 18, 4
- Pyruvate metabolism: 17, 24
- Aminosugar metabolism: 14, 24
- Ubiquinone and other terpenoid-quinone biosynthesis: 14, 6
- Arginine and proline metabolism: 13, 17
- Glycine, serine, alanine, and threonine metabolism: 13, 17
- Fructose and mannose metabolism: 13, 15
- Purine catabolism: 12, 11
- Pentose and glucuronate interconversions: 11, 16
- Citric acid cycle: 11, 11
- Purine synthesis: 11, 12
- Reactions with no subsystem: 11, 12
- Starch and sucrose metabolism: 11, 28
- Terpenoid backbone biosynthesis: 11, 5
- Folate metabolism: 10, 7
- Vitamin B2 metabolism: 10, 8
- Histidine metabolism: 10, 10
- NAD metabolism: 10, 8
- Phenylalanine metabolism: 9, 10
- CoA synthesis: 8, 8
- Alanine and aspartate metabolism: 8, 10
- Tryptophan metabolism: 8, 7
- Pyrimidine catabolism: 8, 7
- Galactose metabolism: 8, 20
- Vitamin B12 metabolism: 6, 0
- Glutamate metabolism: 6, 8
- Inositol phosphate metabolism: 5, 3
- Lysine metabolism: 5, 4
- Plant polysaccharide degradation: 5, 7
- Cholesterol metabolism: 5, 7
- Squalene and cholesterol synthesis: 5, 5
- Vitamin B6 metabolism: 4, 4
- Propanoate metabolism: 4, 4
- Urea cycle: 4, 4
- Butanoate metabolism: 4, 3
- Nucleotide salvage pathway: 4, 4
- Glutathione metabolism: 4, 6
- Bile acid metabolism: 4, 1
- Glyoxylate and dicarboxylate metabolism: 4, 4
- Unassigned: 4, 5
- Fatty acid oxidation: 3, 5
- Drug metabolism: 3, 5
- Tyrosine metabolism: 3, 5
- ROS detoxification: 3, 5
- Benzoate degradation: 2, 2
- Others: 2, 5
- Thiamine metabolism: 2, 3
- Ascorbate and aldarate metabolism: 1, 1
- Biotin metabolism: 1, 3
- Heme synthesis: 1, 1
- Heparan sulfate degradation: 1, 8
- tRNA Charging: 1, 1
- Biosynthesis of siderophore group nonribosomal peptides: 1, 1
- Oxidative phosphorylation: 1, 1
- Lipoate metabolism: 1, 2
- Sulfur metabolism: 1, 3